A KEGG organism pathway
Organism: Terrisporobacter vanillatitrophus (Prokaryotes > Bacteria > Clostridia > Terrisporobacter)
Projected from a reference pathway through KEGG orthologs, so not all of it need apply to this organism.
Only part of this genome's gene assignments is listed here.

[Reactions]
* Apo-[acyl-carrier protein] => Acyl-carrier protein. CoA + Apo-[acyl-carrier protein] <=> Adenosine 3',5'-bisphosphate + Acyl-carrier protein (R01625, EC 2.7.8.7). Catalysed by holo-[acyl-carrier protein] synthase: acpS_1 (TVTCOM_02480), acpS_2 (TVTCOM_05460).

The pathway described above: Mycolic acid biosynthesis - Terrisporobacter vanillatitrophus
KEGG pathway tvt00074
Class: Metabolism > Lipid metabolism
